RPL10L: predicted functional interactions
Reactome functional interaction network. Organism: Homo sapiens.

RPL10L has a predicted functional interaction (classifier score) with CDK2 (0.89), EEF1A1 (0.90), EEF2 (0.98), EIF6 (0.89), FAU (0.94), MRPS12 (0.98), RACK1 (0.96), RPL10A (0.99), RPL11 (0.99), RPL12 (0.99), RPL13 (0.99), RPL13A (0.98), RPL14 (0.99), RPL15 (0.99), RPL17 (0.98), RPL18 (0.99), RPL18A (0.98), RPL19 (0.99), RPL21 (0.98), RPL22 (0.97), RPL22L1 (0.94), RPL23 (0.98), RPL23A (0.98), RPL24 (0.99), RPL26 (0.98), RPL26L1 (0.98), RPL27 (0.99), RPL27A (0.99), RPL28 (0.96), RPL29 (0.96), RPL3 (0.96), RPL30 (0.98), RPL31 (0.99), RPL32 (0.98), RPL34 (0.93), RPL35 (0.99), RPL35A (0.99), RPL36 (0.99), RPL36A (0.99), RPL36AL (1.00), RPL37 (0.96), RPL37A (0.97), RPL38 (0.99), RPL39 (0.98), RPL39L (0.98), RPL3L (0.89), RPL4 (0.99), RPL5 (0.99), RPL6 (0.99), RPL7 (0.98), RPL7A (0.98), RPL8 (0.99), RPL9 (0.99), RPLP0 (0.99), RPLP0P6 (0.95), RPLP1 (0.97), RPLP2 (0.98), RPS10 (0.99), RPS11 (0.98), RPS13 (0.98), RPS14 (0.96), RPS15 (0.98), RPS15A (0.99), RPS16 (0.99), RPS17 (0.99), RPS18 (0.99), RPS19 (0.98), RPS2 (0.99), RPS20 (0.99), RPS21 (0.98), RPS23 (0.99), RPS24 (0.99), RPS25 (0.98), RPS26 (0.99), RPS26P11 (0.93), RPS27 (0.99), RPS27A (0.93), RPS27L (0.93), RPS28 (0.99), RPS29 (0.99), RPS3 (0.98), RPS3A (0.99), RPS4X (0.99), RPS4Y1 (0.96), RPS4Y2 (0.98), RPS5 (0.99), RPS6 (0.97), RPS7 (0.99), RPS8 (0.99), RPS9 (0.99), RPSA (0.98), SERBP1 (0.91), UBA52 (0.98).